Riboflavin metabolism in Aliivibrio sp.
Subsystem of Aliivibrio_sp__A17_bc61__testmultiplegenomes_RAST_fbamodel_SEED_model (TheMEMOLab/SalmonMicrobialGenomeAtlas_SMGA), a genome-scale metabolic model of Aliivibrio sp.. It holds 9 reactions and 8 genes.
The model file names no subsystems; reactions are grouped by the subsystem or pathway that their identifiers have in BiGG, VMH, KEGG or MetaCyc, so a group may be only a fragment of its pathway.

reaction | equation | compartment | EC | gene rule | PMID
rxn05040_c0: D ribulose 5 phosphate formate lyase L 3 4 dihydroxybutan 2 one 4 phosphate forming | D-Ribulose5-phosphate -> Formate + H+ + 3-4-dihydroxy-2-butanone4-phosphate | cytosol_0 | 4.1.99.12 | Aliivibrio_sp._A17_bc61__testmultiplegenomes.RAST.CDS.346 or Aliivibrio_sp._A17_bc61__testmultiplegenomes.RAST.CDS.347 | -
rxn03080_c0: 5 amino 6 D ribitylaminouracil butanedionetransferase | 4--1-D-Ribitylamino-5-aminouracil + 3-4-dihydroxy-2-butanone4-phosphate -> 2 H2O + Phosphate + H+ + 6-7-Dimethyl-8--1-D-ribityllumazine | cytosol_0 | 2.5.1.78 | Aliivibrio_sp._A17_bc61__testmultiplegenomes.RAST.CDS.348 | -
rxn00048_c0: 6 7 Dimethyl 8 1 D ribityllumazine 6 7 dimethyl 8 1 D ribityllumazine 2 3 butanediyltransferase | H+ + 2 6-7-Dimethyl-8--1-D-ribityllumazine -> Riboflavin + 4--1-D-Ribitylamino-5-aminouracil | cytosol_0 | 2.5.1.9 | Aliivibrio_sp._A17_bc61__testmultiplegenomes.RAST.CDS.345 or Aliivibrio_sp._A17_bc61__testmultiplegenomes.RAST.CDS.1140 | -
rxn00392_c0: ATP:riboflavin 5'-phosphotransferase | ATP + Riboflavin <-> ADP + FMN + H+ | cytosol_0 | 2.7.1.26 | Aliivibrio_sp._A17_bc61__testmultiplegenomes.RAST.CDS.91 | -
rxn00122_c0: ATP:FMN adenylyltransferase | ATP + FMN -> PPi + FAD | cytosol_0 | 2.7.7.2 | Aliivibrio_sp._A17_bc61__testmultiplegenomes.RAST.CDS.91 | -
rxn00300_c0: GTP 7 8 8 9 dihydrolase diphosphate forming | 3 H2O + GTP -> PPi + Formate + 3 H+ + 2,5-Diamino-6-(5'-phosphoribosylamino)-4-pyrimidineone | cytosol_0 | 3.5.4.25 | Aliivibrio_sp._A17_bc61__testmultiplegenomes.RAST.CDS.878 or Aliivibrio_sp._A17_bc61__testmultiplegenomes.RAST.CDS.346 or Aliivibrio_sp._A17_bc61__testmultiplegenomes.RAST.CDS.347 | -
rxn02475_c0: 2 5 Diamino 6 hydroxy 4 5 phosphoribosylamino pyrimidine 2 aminohydrolase | H2O + H+ + 2,5-Diamino-6-(5'-phosphoribosylamino)-4-pyrimidineone -> NH3 + 5-Amino-6--5-phosphoribosylaminouracil | cytosol_0 | 3.5.4.26 | Aliivibrio_sp._A17_bc61__testmultiplegenomes.RAST.CDS.344 | -
rxn02474_c0: 5-amino-6-(5-phosphoribitylamino)uracil:NADP+ 1'-oxidoreductase | NADP + 5-Amino-6--5-phosphoribitylaminouracil <-> NADPH + H+ + 5-Amino-6--5-phosphoribosylaminouracil | cytosol_0 | 1.1.1.193 | Aliivibrio_sp._A17_bc61__testmultiplegenomes.RAST.CDS.344 | -
rxn10506_c0: 2,5-diamino-6-ribitylamino-4(3H)-pyrimidinone 5'-phosphate deaminase | H2O + H+ + 2,5-diamino-6-ribitylamino-4(3H)-pyrimidinone 5'-phosphate -> NH3 + 5-Amino-6--5-phosphoribitylaminouracil | cytosol_0 | 3.5.4.- | Aliivibrio_sp._A17_bc61__testmultiplegenomes.RAST.CDS.344 | -